Organism: Acidaminobacter hydrogenoformans DSM 2784. Proteins placed by automatic annotation (unreviewed entries).

Member: fructose-bisphosphatase (EC 3.1.3.11). Genes: fbp (SAMN03080599_01357, A0A1G5RX64)
  beta-D-fructose 1,6-bisphosphate + H2O = beta-D-fructose 6-phosphate + phosphate [RHEA:11064]
Member: glucose-6-phosphate isomerase (EC 5.3.1.9). Genes: pgi (SAMN03080599_00892, A0A1G5RUC4)
  alpha-D-glucose 6-phosphate = beta-D-fructose 6-phosphate [RHEA:11816]
Member: triose-phosphate isomerase (EC 5.3.1.1). Genes: tpiA (SAMN03080599_02543, A0A1G5S552)
  D-glyceraldehyde 3-phosphate = dihydroxyacetone phosphate [RHEA:18585]
Member: phosphoenolpyruvate carboxykinase (ATP) (EC 4.1.1.49). Genes: pckA (SAMN03080599_00309, A0A1G5RRA5)
  oxaloacetate + ATP = phosphoenolpyruvate + ADP + CO2 [RHEA:18617]
Member: L-serine ammonia-lyase (EC 4.3.1.17). Genes: SAMN03080599_00828 (A0A1G5RV82)
  L-serine = pyruvate + NH4(+) [RHEA:19169]
Member: pyruvate carboxylase (EC 6.4.1.1). Genes: SAMN03080599_02677 (A0A1G5S4F2)
  hydrogencarbonate + pyruvate + ATP = oxaloacetate + ADP + phosphate + H(+) [RHEA:20844]

Pathway: gluconeogenesis (carbohydrate biosynthesis) in Acidaminobacter hydrogenoformans DSM 2784.
